# Mannose type O-glycan biosynthesis - Micromonospora craniellae
KEGG pathway mcra00515
Organism: Micromonospora craniellae (Prokaryotes > Bacteria > Actinomycetota > Micromonospora)
Genes are placed on KEGG's reference pathway by orthology. The organism may not use every step.
Class: Metabolism > Glycan biosynthesis and metabolism

Biosynthesis of mammalian O-mannosyl glycans is initiated by the transfer of mannose from mannose-P-Dol to serine or threonine residue, followed by extensions with N-acetylglucosamine (GlcNAc) and galactose (Gal) to generate core M1, M2 and M3 glycans. Core M1 and M2 glycans can then be further attached by fucose residues, sialic acid terminals and sulfatded glucuroinc acid terminals. Core M3 glycan is involved in the synthesis of alpha-dystroglycan, a heavily glycosylated protein found in muscle and brain tissues. Core M3 glycan contains a tandem repeat of ribitol 5-phosphate (Rbo5P) and -alpha3-GlcA-beta3-Xyl- repeating structures. Defects of genes encoding core glycans and modified core M3 glycans are associated with various congenital diseases, such as muscular dystrophies caused by reduced O-mannosylation of alpha-dystroglycan in skeletal muscles.

## Reactions
Dolichyl phosphate D-mannose + [Protein]-L-serine => (Man)1 (Ser/Thr)1. Dolichyl phosphate D-mannose + [Protein]-L-serine <=> Dolichyl phosphate + G13027 (R07620, EC 2.4.1.109). Catalysed by dolichyl-phosphate-mannose-protein mannosyltransferase: ID554_09065.
